pyrimidine ribonucleotides interconversion

Organism: Beta vulgaris subsp. vulgaris
Source: SugarbeetCyc enzyme list, placed on PMN pathways by enzyme name (computationally predicted pathway/genome database)

Identifier: PWY-5687
Synonyms: pyrimidine biosynthesis
Pathway class: Pyrimidine Nucleotide Biosynthesis
Linked pathways: UMP -> UMP biosynthesis I

Summary (from the reference record of this pathway):
General Background Pyrimidine and purine nucleotides represent fundamental compounds central to both primary metabolism and many aspects of secondary plant metabolism. Involved in many cellular processes, pyrimidines are considered of vital importance for growth, development and reproduction [PMID 16669783, 9576794]. The de novo biosynthesis of pyrimidine ribonucleotides gives rise to uridine-5'-phosphate (UMP) from which all other pyrimidines within the cell are derived. Further phosphotransfer and nucleotide modification reactions (illustrated in this pathway) convert the monophosphate to diphosphate and triphosphate nucleotides. UDP is of special importance as it serves as a glycosyl carrier in a plethora of reactions involved in many primary and secondary metabolism pathways. About This Pathway The pyrimidine nucleotide metabolism enclosing phosphotransfer and nucleotide modification routes appears to connect to a network of interacting metabolic pathways involved in growth and development which is not well understood [PMID 15561724]. The first enzyme of the pathway, uridylate kinase, catalyzes the phosphorylation of UMP to form UDP. The enzyme from plants catalyzes both the formation of UDP and CDP from their corresponding monophosphates, and was thus named UMP/CMP kinase [PMID 15604701]. The conserved glycine-rich sequence GGPG(S/A)GK, a hallmark for all eukaryotic monophosphokinases [PMID 17143579], has been found of significant importance for ATP binding and enzyme catalysis [PMID 1303803]. The next enzyme in the pathway, nucleoside diphosphate kinase (NDK), catalyzes a reaction in which the terminal phosphate of a nucleoside-triphosphate is transferred to a nucleoside-diphosphate - in this case, the transfer of a phosphate from ATP to UDP, forming UTP. The enzyme has a broad substrate specificity, and is involved in the biosynthesis of several nucleoside-triphosphates, including formation of CTP from CDP. In Arabidopsis thaliana the enzyme is encoded by a small gene family and has been demonstrated to mediate polar auxin transport in plants [PMID 15927941] and interact with other proteins conferring stress tolerance [PMID 12506203]. Interconversion between thymidine and cytidine nucleosides is made possible by the glutamine (or ammonia)-dependnet enzyme CTP synthetase.

Steps:
1. 2 H2O + UTP => 2 H+ + 2 phosphate + UMP (EC 3.6.1.5; RXN-12199)
   no enzyme is linked to this step in the database
   follows step 5
2. UDP + H2O => phosphate + UMP + H+ (EC 3.6.1.6; RXN-12197)
   no enzyme is linked to this step in the database
   follows step 3
3. ATP + UMP => ADP + UDP (EC 2.7.4.22, 2.7.4.14; RXN-12002)
   enzyme: UMP kinase, encoded by BV7_160650_NQCI, BV7_161340_EFAF, BV7_161350_RPRY, BV2_026930_SUUS, BV2_031520_HEGX, BV3_055900_GQAZ, BV4_071080_DOTF
   follows step 1
4. H2O + UTP => H+ + phosphate + UDP (EC 3.6.1.15; RXN-12196)
   no enzyme is linked to this step in the database
   follows step 5
5. ATP + UDP => ADP + UTP (EC 2.7.4.6; UDPKIN-RXN)
   no enzyme is linked to this step in the database
   follows step 3
6. ATP + UTP + L-glutamine + H2O => 2 H+ + ADP + phosphate + CTP + L-glutamate (EC 6.3.4.2; CTPSYN-RXN)
   enzyme: CTP synthetase, encoded by BV4_087430_UTCI, BV5_119220_PEXX, BV5_121470_QMTP, BV3_070030_SIRJ
7. H2O + CTP => H+ + phosphate + CDP (EC 3.6.1.15; RXN-12195)
   no enzyme is linked to this step in the database
8. ADP + CTP => ATP + CDP (EC 2.7.4.6; CDPKIN-RXN)
   no enzyme is linked to this step in the database
   follows step 6
9. CDP + H2O => phosphate + CMP + H+ (EC 3.6.1.6; RXN-12198)
   no enzyme is linked to this step in the database
   follows step 7, 11
10. 2 H2O + CTP => 2 H+ + 2 phosphate + CMP (EC 3.6.1.5; RXN-12200)
   no enzyme is linked to this step in the database
   follows step 6
11. ATP + CMP <=> ADP + CDP (EC 2.7.4.14, 2.7.4.25; RXN-11832)
   enzyme: CMP kinase, encoded by BV2_026930_SUUS, BV3_055900_GQAZ, BV4_071080_DOTF
   follows step 9

Genes (11): BV7_160650_NQCI, BV7_161340_EFAF, BV7_161350_RPRY, BV2_026930_SUUS, BV2_031520_HEGX, BV3_055900_GQAZ, BV4_071080_DOTF, BV4_087430_UTCI, BV5_119220_PEXX, BV5_121470_QMTP, BV3_070030_SIRJ
